AGORA2 Enterococcus sp 7L76: Glutathione metabolism
Organism: Enterococcus sp 7L76
4 reactions and 5 genes.

1. Alanyl Aminopeptidase (Cys-Gly), EC 3.4.11.1, 3.4.11.2, 3.4.11.23, 3.4.13.-, 3.4.13.18
   L-cysteinylglycine + H2O => L-cysteine + Glycine  (cytosol)
   Genes: 657310.3.peg.1324 or 657310.3.peg.2390 or 657310.3.peg.2390 or 657310.3.peg.507

2. Gamma-Glutamylcysteine Synthetase, EC 6.3.2.2
   ATP + L-cysteine + L-glutamate => ADP + gamma-L-Glutamyl-L-cysteine + H+ + phosphate  (cytosol)
   Genes: 657310.3.peg.2077

3. Glutathione Synthetase, EC 6.3.2.3
   ATP + gamma-L-Glutamyl-L-cysteine + Glycine => ADP + Reduced glutathione + H+ + phosphate  (cytosol)
   Genes: 657310.3.peg.2077

4. glutathione disulfide reductase, EC 1.8.1.7
   2 Reduced glutathione + NADP+ <=> Oxidized glutathione + H+ + NADPH  (cytosol)
   Genes: 657310.3.peg.2245